Protoheme biosynthesis in Shewanella algae

Class: Porphyrin-containing compound metabolism. Proteins placed by automatic annotation (unreviewed entries).

Sub-pathway: protoheme from protoporphyrin-IX
Step 1 of 1: protoporphyrin ferrochelatase (EC 4.98.1.1); coproporphyrin ferrochelatase (EC 4.99.1.9). Genes: hemH_1 (NCTC10738_00219, A0A379YL93), hemH_2 (NCTC10738_03283, A0A380BIX8)
  heme b + 2 H(+) = protoporphyrin IX + Fe(2+) [RHEA:22584]
  Fe-coproporphyrin III + 2 H(+) = coproporphyrin III + Fe(2+) [RHEA:49572]

Not placed at a step:
Other members. Genes: hemY (NCTC10738_02092, A0A379ZW76)
